Urea cycle in Campylobacter jejuni NCTC11351
Subsystem of AGORA2 Campylobacter jejuni NCTC11351, a genome-scale metabolic model of Campylobacter jejuni NCTC11351, version 2.01. It holds 5 reactions and 2 genes.

reaction | equation | compartment | EC | gene rule | PMID
AGPR: N-acetyl-g-glutamyl-phosphate reductase | 2-acetamido-5-oxopentanoate + Nicotinamide adenine dinucleotide phosphate + hydrogenphosphate ⇌ N-acetyl-L-gamma-glutamyl phosphate(3-) + proton + Nicotinamide adenine dinucleotide phosphate - reduced | cytosol | 1.2.1.38 | Campylobacter_jejuni_NCTC11351__.RAST.CDS.217 | -
G5SADs: L-Glutamate 5-Semialdehyde Dehydratase (Spontaneous) | L-Glutamate 5-semialdehyde → 1-Pyrroline-5-carboxylate + Water + proton | cytosol | - | - | -
OCBT: ornithine carbamoyltransferase | Carbamoyl phosphate + Ornithine ⇌ L-citrulline + proton + hydrogenphosphate | cytosol | 2.1.3.3 | Campylobacter_jejuni_NCTC11351__.RAST.CDS.973 | -
ORNDC: Ornithine Decarboxylase | proton + Ornithine → Carbon dioxide + Putrescine | cytosol | 4.1.1.17 | - | -
SPMS: Spermidine Synthase | S-Adenosylmethioninamine + Putrescine → 5-Methylthioadenosine + proton + Spermidine | cytosol | 2.5.1.16 | - | -